Glycolysis / Gluconeogenesis - Embleya australiensis MST-111070
KEGG pathway eaus00010
Organism: Embleya australiensis MST-111070
Derived from the reference map by orthology, which does not show that the pathway is active here.
Only part of this genome's gene assignments is listed here.
Class: Metabolism > Carbohydrate metabolism

Glycolysis is the process of converting glucose into pyruvate and generating small amounts of ATP (energy) and NADH (reducing power). It is a central pathway that produces important precursor metabolites: six-carbon compounds of glucose-6P and fructose-6P and three-carbon compounds of glycerone-P, glyceraldehyde-3P, glycerate-3P, phosphoenolpyruvate, and pyruvate. Acetyl-CoA, another important precursor metabolite, is produced by oxidative decarboxylation of pyruvate. When the enzyme genes of this pathway are examined in completely sequenced genomes, the reaction steps of three-carbon compounds from glycerone-P to pyruvate form a conserved core module, which is found in almost all organisms and which sometimes contains operon structures in bacterial genomes. Gluconeogenesis is a synthesis pathway of glucose from noncarbohydrate precursors. It is essentially a reversal of glycolysis with minor variations of alternative paths.

Reactions:
D-Glyceraldehyde 3-phosphate <=> 3-Phospho-D-glyceroyl phosphate. D-Glyceraldehyde 3-phosphate + Orthophosphate + NAD+ <=> 3-Phospho-D-glyceroyl phosphate + NADH + H+ (R01061, EC 1.2.1.12). Catalysed by glyceraldehyde 3-phosphate dehydrogenase (phosphorylating): gap (ACMXN5_08265).
Phosphoenolpyruvate => Pyruvate. ATP + Pyruvate <=> ADP + Phosphoenolpyruvate (R00200, EC 2.7.1.40). Catalysed by pyruvate kinase: pyk (ACMXN5_08475).
D-Fructose 1,6-bisphosphate => D-Fructose 6-phosphate. D-Fructose 1,6-bisphosphate + H2O <=> D-Fructose 6-phosphate + Orthophosphate (R00762, EC 3.1.3.11). Catalysed by fructose-1,6-bisphosphatase II: glpX (ACMXN5_12850).
Enzyme N6-(dihydrolipoyl)lysine <=> Enzyme N6-(lipoyl)lysine. Enzyme N6-(dihydrolipoyl)lysine + NAD+ <=> Enzyme N6-(lipoyl)lysine + NADH + H+ (R07618, EC 1.8.1.4). Catalysed by dihydrolipoyl dehydrogenase: lpdA (ACMXN5_09225), lpdA (ACMXN5_40820).
Acetaldehyde <=> Acetate. Acetaldehyde + NADP+ + H2O <=> Acetate + NADPH + H+ (R00711, EC 1.2.1.-). Catalysed by aldehyde dehydrogenase: adh (ACMXN5_23420).
Ethanol <=> Acetaldehyde. Ethanol + NAD+ <=> Acetaldehyde + NADH + H+ (R00754, EC 1.1.1.1). Catalysed by acetaldehyde dehydrogenase / alcohol dehydrogenase: adhE (ACMXN5_48395).
